L-methionine biosynthesis via salvage pathway in Panicum miliaceum

Class: Amino-acid biosynthesis. Proteins placed by automatic annotation (unreviewed entries).

Sub-pathway: L-methionine from S-methyl-5-thio-alpha-D-ribose 1-phosphate
Step 1 of 6: S-methyl-5-thioribose-1-phosphate isomerase (EC 5.3.1.23). Genes: C2845_PM18G04220 (A0A3L6PJJ8), C2845_PM17G06100 (A0A3L6Q1N6)
  5-(methylsulfanyl)-alpha-D-ribose 1-phosphate = 5-(methylsulfanyl)-D-ribulose 1-phosphate [RHEA:19989]
Step 3 of 6: acireductone synthase (EC 3.1.3.77); methylthioribulose 1-phosphate dehydratase (EC 4.2.1.109). Genes: C2845_PM18G06880 (A0A3L6PJN6), C2845_PM18G07160 (A0A3L6PK28), C2845_PM17G09180 (A0A3L6Q0I5)
  5-methylsulfanyl-2,3-dioxopentyl phosphate + H2O = 1,2-dihydroxy-5-(methylsulfanyl)pent-1-en-3-one + phosphate [RHEA:21700]
  5-(methylsulfanyl)-D-ribulose 1-phosphate = 5-methylsulfanyl-2,3-dioxopentyl phosphate + H2O [RHEA:15549]
Step 5 of 6: acireductone dioxygenase (Ni(2+)-requiring) (EC 1.13.11.53); acireductone dioxygenase (Fe(2+)-requiring) (EC 1.13.11.54). Genes: C2845_PM16G04420 (A0A3L6Q2X3), C2845_PM02G13340 (A0A3L6S8N1), C2845_PM02G13330 (A0A3L6S8N8), C2845_PM01G03860 (A0A3L6TFL8)
  1,2-dihydroxy-5-(methylsulfanyl)pent-1-en-3-one + O2 = 3-(methylsulfanyl)propanoate + CO + formate + 2 H(+) [RHEA:14161]
  1,2-dihydroxy-5-(methylsulfanyl)pent-1-en-3-one + O2 = 4-methylsulfanyl-2-oxobutanoate + formate + 2 H(+) [RHEA:24504]
Step 5 of 6: acireductone dioxygenase (Fe(2+)-requiring) (EC 1.13.11.54); acireductone dioxygenase (Ni(2+)-requiring) (EC 1.13.11.53). Genes: C2845_PM15G04320 (A0A3L6Q7K3), C2845_PM01G42250 (A0A3L6TKC0), C2845_PM01G42240 (A0A3L6TNN1)
  1,2-dihydroxy-5-(methylsulfanyl)pent-1-en-3-one + O2 = 4-methylsulfanyl-2-oxobutanoate + formate + 2 H(+) [RHEA:24504]
  1,2-dihydroxy-5-(methylsulfanyl)pent-1-en-3-one + O2 = 3-(methylsulfanyl)propanoate + CO + formate + 2 H(+) [RHEA:14161]
